Glutathione biosynthesis in Frieseomelitta varia

Class: Sulfur metabolism. Proteins placed by automatic annotation (unreviewed entries).

Sub-pathway: glutathione from L-cysteine and L-glutamate
Step 1 of 2: glutamate--cysteine ligase (EC 6.3.2.2). Genes: E2986_02278 (A0A833VZ79)
  L-cysteine + L-glutamate + ATP = gamma-L-glutamyl-L-cysteine + ADP + phosphate + H(+) [RHEA:13285]
Step 2 of 2: glutathione synthase (EC 6.3.2.3). Genes: E2986_12265 (A0A833S0F8), E2986_06488 (A0A833S2C5)
  gamma-L-glutamyl-L-cysteine + glycine + ATP = glutathione + ADP + phosphate + H(+) [RHEA:13557]

Not placed at a step:
Other members. Genes: E2986_07747 (A0A833W7P3)
